Mitochondrial fatty acid beta-oxidation in Trogon melanurus

Class: Lipid metabolism. Proteins placed by automatic annotation (unreviewed entries).

Member: long-chain-acyl-CoA dehydrogenase (EC 1.3.8.8). Genes: Acadl (TROMEL_R06555, A0A7L0E140)
  hexanoyl-CoA + oxidized [electron-transfer flavoprotein] + H(+) = (2E)-hexenoyl-CoA + reduced [electron-transfer flavoprotein] [RHEA:43464]
  oxidized [electron-transfer flavoprotein] + hexadecanoyl-CoA + H(+) = (2E)-hexadecenoyl-CoA + reduced [electron-transfer flavoprotein] [RHEA:43448]
  tetradecanoyl-CoA + oxidized [electron-transfer flavoprotein] + H(+) = (2E)-tetradecenoyl-CoA + reduced [electron-transfer flavoprotein] [RHEA:47316]
  dodecanoyl-CoA + oxidized [electron-transfer flavoprotein] + H(+) = (2E)-dodecenoyl-CoA + reduced [electron-transfer flavoprotein] [RHEA:47296]
  decanoyl-CoA + oxidized [electron-transfer flavoprotein] + H(+) = (2E)-decenoyl-CoA + reduced [electron-transfer flavoprotein] [RHEA:48176]
  octanoyl-CoA + oxidized [electron-transfer flavoprotein] + H(+) = (2E)-octenoyl-CoA + reduced [electron-transfer flavoprotein] [RHEA:48180]
  octadecanoyl-CoA + oxidized [electron-transfer flavoprotein] + H(+) = (2E)-octadecenoyl-CoA + reduced [electron-transfer flavoprotein] [RHEA:47240]
  eicosanoyl-CoA + oxidized [electron-transfer flavoprotein] + H(+) = (2E)-eicosenoyl-CoA + reduced [electron-transfer flavoprotein] [RHEA:47236]
  oxidized [electron-transfer flavoprotein] + (9Z)-octadecenoyl-CoA + H(+) = (2E,9Z)-octadecadienoyl-CoA + reduced [electron-transfer flavoprotein] [RHEA:47300]
  a long-chain 2,3-saturated fatty acyl-CoA + oxidized [electron-transfer flavoprotein] + H(+) = a long-chain (2E)-enoyl-CoA + reduced [electron-transfer flavoprotein] [RHEA:17721]
  (5Z)-tetradecenoyl-CoA + oxidized [electron-transfer flavoprotein] + H(+) = (2E,5Z)-tetradecadienoyl-CoA + reduced [electron-transfer flavoprotein] [RHEA:47448]
  docosanoyl-CoA + oxidized [electron-transfer flavoprotein] + H(+) = (2E)-docosenoyl-CoA + reduced [electron-transfer flavoprotein] [RHEA:47228]
  tetracosanoyl-CoA + oxidized [electron-transfer flavoprotein] + H(+) = (2E)-tetracosenoyl-CoA + reduced [electron-transfer flavoprotein] [RHEA:47232]
